Methionine biosynthesis in Companilactobacillus alimentarius DSM 20249

Genome GCF_002849895.1 (Bacilli); 5 of 10 orthologous groups present.

- ThrA, Homoserine dehydrogenase (COG0460; EC 1.1.1.3): LA20249_RS03155 (WP_057739723.1, 405 aa)
  (1) L-homoserine + NAD(+) = L-aspartate 4-semialdehyde + NADH + H(+). (2) L-homoserine + NADP(+) = L-aspartate 4-semialdehyde + NADPH + H(+)
- MetA, Homoserine O-succinyltransferase (COG1897; EC 2.3.1.46): LA20249_RS05515 (WP_057736692.1, 265 aa)
  L-homoserine + succinyl-CoA = O-succinyl-L-homoserine + CoA
- MetC, Cystathionine gamma-synthase (COG0626; EC 2.5.1.48): LA20249_RS04030 (WP_057740130.1, 381 aa)
  O-succinyl-L-homoserine + L-cysteine = L,L-cystathionine + succinate + H(+)
- MetE, Methionine synthase II (cobalamin-independent) (COG0620; EC 2.1.1.14): LA20249_RS07370 (WP_057737166.1, 375 aa)
  5-methyltetrahydropteroyltri-L-glutamate + L-homocysteine = tetrahydropteroyltri-L-glutamate + L-methionine
- MetK, S-adenosylmethionine synthetase (COG0192; EC 2.5.1.6): LA20249_RS04665 (WP_057739915.1, 398 aa)
  L-methionine + ATP + H2O = S-adenosyl-L-methionine + phosphate + diphosphate
Not found in this genome: MET2 (COG2021), MET17 (COG2873), MetH1 (COG0646), MetH2 (COG1410), MetK2 (COG1812)
